Pathway: Pyrimidine metabolism - Formosa sp. Hel1_33_131
KEGG pathway for00240
Organism: Formosa sp. Hel1_33_131 (Prokaryotes > Bacteria > Bacteroidota > Formosa)
Derived from the reference map by orthology, which does not show that the pathway is active here.
Class: Metabolism > Nucleotide metabolism

[Pyrimidine ribonucleotide biosynthesis, UMP => UDP/UTP,CDP/CTP (module M00052, complete in this genome)]
(1) UMP <=> UDP. ATP + UMP <=> ADP + UDP (R00158, EC 2.7.4.22). Catalysed by uridylate kinase: FORMB_11080.
(2) UDP <=> UTP. ATP + UDP <=> ADP + UTP (R00156, EC 2.7.4.6). Catalysed by nucleoside-diphosphate kinase: FORMB_01670.
(3) UTP => CTP. ATP + UTP + Ammonia <=> ADP + Orthophosphate + CTP (R00571, EC 6.3.4.2). Catalysed by CTP synthase: FORMB_02000. Alternatively: ATP + UTP + L-Glutamine + H2O <=> ADP + Orthophosphate + CTP + L-Glutamate (R00573, EC 6.3.4.2). Catalysed by CTP synthase: FORMB_02000.
(4) CTP <=> CDP. ATP + CDP <=> ADP + CTP (R00570, EC 2.7.4.6). Catalysed by nucleoside-diphosphate kinase: FORMB_01670.

[Deoxyribonucleotide biosynthesis, ADP/GDP/CDP/UDP => dATP/dGTP/dCTP/dUTP (module M00053, complete in this genome)]
(1) ADP => dADP. dADP + Thioredoxin disulfide + H2O <=> Thioredoxin + ADP (R02017, EC 1.17.4.1). Catalysed by ribonucleoside-diphosphate reductase alpha chain: FORMB_14430; ribonucleoside-diphosphate reductase beta chain: FORMB_14420.
(2) dADP => dATP. ATP + dADP <=> ADP + dATP (R01137, EC 2.7.4.6). Catalysed by nucleoside-diphosphate kinase: FORMB_01670.
(3) New starting compound: GDP => dGDP. dGDP + Thioredoxin disulfide + H2O <=> GDP + Thioredoxin (R02019, EC 1.17.4.1). Catalysed by ribonucleoside-diphosphate reductase alpha chain: FORMB_14430; ribonucleoside-diphosphate reductase beta chain: FORMB_14420.
(4) dGDP => dGTP. ATP + dGDP <=> ADP + dGTP (R01857, EC 2.7.4.6). Catalysed by nucleoside-diphosphate kinase: FORMB_01670.
(5) New starting compound: CDP => dCDP. dCDP + Thioredoxin disulfide + H2O <=> Thioredoxin + CDP (R02024, EC 1.17.4.1). Catalysed by ribonucleoside-diphosphate reductase alpha chain: FORMB_14430; ribonucleoside-diphosphate reductase beta chain: FORMB_14420.
(6) dCDP <=> dCTP. ATP + dCDP <=> ADP + dCTP (R02326, EC 2.7.4.6). Catalysed by nucleoside-diphosphate kinase: FORMB_01670.
(7) New starting compound: UDP => dUDP. dUDP + Thioredoxin disulfide + H2O <=> Thioredoxin + UDP (R02018, EC 1.17.4.1). Catalysed by ribonucleoside-diphosphate reductase alpha chain: FORMB_14430; ribonucleoside-diphosphate reductase beta chain: FORMB_14420.
(8) dUDP <=> dUTP. ATP + dUDP <=> ADP + dUTP (R02331, EC 2.7.4.6). Catalysed by nucleoside-diphosphate kinase: FORMB_01670.

[De novo pyrimidine biosynthesis, glutamine (+ PRPP) => UMP (module M00051, partly present)]
(1) L-Glutamine => Carbamoyl phosphate. 2 ATP + L-Glutamine + HCO3- + H2O <=> 2 ADP + Orthophosphate + L-Glutamate + Carbamoyl phosphate (R00575, EC 6.3.5.5). Catalysed by carbamoyl-phosphate synthase large subunit: FORMB_12940, FORMB_23900; carbamoyl-phosphate synthase small subunit: FORMB_06990.
(2) Carbamoyl phosphate => N-Carbamoyl-L-aspartate. Carbamoyl phosphate + L-Aspartate <=> Orthophosphate + N-Carbamoyl-L-aspartate (R01397, EC 2.1.3.2). Catalysed by aspartate carbamoyltransferase catalytic subunit: FORMB_00560.
(3) N-Carbamoyl-L-aspartate <=> (S)-Dihydroorotate. (S)-Dihydroorotate + H2O <=> N-Carbamoyl-L-aspartate (R01993, EC 3.5.2.3). Catalysed by dihydroorotase: FORMB_19470, pyrC_2 (FORMB_23400).
(4) (S)-Dihydroorotate <=> Orotate. (S)-Dihydroorotate + Quinone <=> Orotate + Hydroquinone (R01868, EC 1.3.5.2). Catalysed by dihydroorotate dehydrogenase: FORMB_03520.
(5) Orotate + 5-Phospho-alpha-D-ribose 1-diphosphate <=> Orotidine 5'-phosphate. Orotidine 5'-phosphate + Diphosphate <=> Orotate + 5-Phospho-alpha-D-ribose 1-diphosphate (R01870, EC 2.4.2.10). Catalysed by orotate phosphoribosyltransferase: pyrE (FORMB_05640).
(6) Orotidine 5'-phosphate => UMP. Orotidine 5'-phosphate <=> UMP + CO2 (R00965, EC 4.1.1.23). Catalysed by orotidine-5'-phosphate decarboxylase: FORMB_20700.

[Pyrimidine deoxyribonucleotide biosynthesis, UDP => dTTP (module M00938, partly present)]
(1) UDP => dUDP. Reaction R02018 (FORMB_14430, FORMB_14420), as in step 7 of module M00053.
(2) dUDP <=> dUTP. Reaction R02331 (FORMB_01670), as in step 8 of module M00053.
(3) dUTP => dUMP. dUTP + H2O <=> dUMP + Diphosphate (R02100, EC 3.6.1.23). Catalysed by dUTP diphosphatase: FORMB_13330.
(4) dUMP => dTMP. dUMP + 5,10-Methylenetetrahydrofolate <=> Dihydrofolate + dTMP (R02101, EC 2.1.1.45). Catalysed by thymidylate synthase: FORMB_09980, FORMB_25080.
(5) dTMP => dTDP. Reaction R02094. No gene is listed for this step.
(6) dTDP <=> dTTP. ATP + dTDP <=> ADP + dTTP (R02093, EC 2.7.4.6). Catalysed by nucleoside-diphosphate kinase: FORMB_01670.

[Further reactions]
- Uracil => UMP. UMP + Diphosphate <=> Uracil + 5-Phospho-alpha-D-ribose 1-diphosphate (R00966, EC 2.4.2.9). Catalysed by pyrimidine operon attenuation protein / uracil phosphoribosyltransferase: FORMB_00570, FORMB_04650.
- UMP => Uridine. UMP + H2O <=> Uridine + Orthophosphate (R00963, EC 3.1.3.5). Catalysed by 5'-nucleotidase: FORMB_21530; 5'/3'-nucleotidase: FORMB_20440.
- Uridine => UMP. ATP + Uridine <=> ADP + UMP (R00964, EC 2.7.1.48). Catalysed by uridine kinase: FORMB_01450.
- Uridine => UMP. UTP + Uridine <=> UDP + UMP (R00967). Catalysed by uridine kinase: FORMB_01450.
- Uridine => UMP. GTP + Uridine <=> GDP + UMP (R00968, EC 2.7.1.48). Catalysed by uridine kinase: FORMB_01450.
- Uridine => UMP. ITP + Uridine <=> IDP + UMP (R00970). Catalysed by uridine kinase: FORMB_01450.
- Uridine <=> Uracil. Uridine + Orthophosphate <=> Uracil + alpha-D-Ribose 1-phosphate (R01876, EC 2.4.2.3). Catalysed by uridine phosphorylase: FORMB_22810.
- Uridine => UMP. dGTP + Uridine <=> dGDP + UMP (R01880). Catalysed by uridine kinase: FORMB_01450.
- Uridine => UMP. dTTP + Uridine <=> dTDP + UMP (R02097). Catalysed by uridine kinase: FORMB_01450.
- Uridine => UMP. dCTP + Uridine <=> dCDP + UMP (R02327). Catalysed by uridine kinase: FORMB_01450.
- Uridine => UMP. dUTP + Uridine <=> dUDP + UMP (R02332). Catalysed by uridine kinase: FORMB_01450.
- dUMP => Deoxyuridine. dUMP + H2O <=> Deoxyuridine + Orthophosphate (R02102, EC 3.1.3.5). Catalysed by 5'-nucleotidase: FORMB_21530; 5'/3'-nucleotidase: FORMB_20440.
- Deoxyuridine => dUMP. ATP + Deoxyuridine <=> ADP + dUMP (R02099, EC 2.7.1.21). Catalysed by thymidine kinase: FORMB_12350.
- Deoxyuridine <=> Uracil. Deoxyuridine + Orthophosphate <=> Uracil + 2-Deoxy-D-ribose 1-phosphate (R02484, EC 2.4.2.3). Catalysed by uridine phosphorylase: FORMB_22810.
- dTMP => Thymidine. dTMP + H2O <=> Thymidine + Orthophosphate (R01569, EC 3.1.3.5). Catalysed by 5'-nucleotidase: FORMB_21530; 5'/3'-nucleotidase: FORMB_20440.
- Thymidine => dTMP. ATP + Thymidine <=> ADP + dTMP (R01567, EC 2.7.1.21). Catalysed by thymidine kinase: FORMB_12350.
- dTTP => dTMP. dTTP + H2O <=> dTMP + Diphosphate (R11323, EC 3.6.1.-). Catalysed by nucleoside triphosphate pyrophosphatase: FORMB_01190.
- UTP => UMP. UTP + H2O <=> UMP + Diphosphate (R00662, EC 3.6.1.-). Catalysed by nucleoside triphosphate pyrophosphatase: FORMB_01190.
- CTP => CMP. CTP + H2O <=> CMP + Diphosphate (R00515, EC 3.6.1.-). Catalysed by nucleoside triphosphate pyrophosphatase: FORMB_01190.
- Cytidine => CMP. ATP + Cytidine <=> ADP + CMP (R00513, EC 2.7.1.48). Catalysed by uridine kinase: FORMB_01450.
- CMP => Cytidine. CMP + H2O <=> Cytidine + Orthophosphate (R00511, EC 3.1.3.5). Catalysed by 5'-nucleotidase: FORMB_21530; 5'/3'-nucleotidase: FORMB_20440.
- Cytidine => CMP. UTP + Cytidine <=> UDP + CMP (R00516). Catalysed by uridine kinase: FORMB_01450.
- CMP <=> CDP. ATP + CMP <=> ADP + CDP (R00512, EC 2.7.4.25). Catalysed by CMP/dCMP kinase: FORMB_00940.
- dCMP => dUMP. dCMP + H2O <=> dUMP + Ammonia (R01663, EC 3.5.4.12). Catalysed by dCMP deaminase: FORMB_14370.
- dCMP => Deoxycytidine. dCMP + H2O <=> Deoxycytidine + Orthophosphate (R01664, EC 3.1.3.5). Catalysed by 5'-nucleotidase: FORMB_21530; 5'/3'-nucleotidase: FORMB_20440.
- Deoxycytidine => dCMP. ATP + Deoxycytidine <=> ADP + dCMP (R01666, EC 2.7.1.74). Catalysed by deoxyadenosine/deoxycytidine kinase: FORMB_09900.
- dCMP <=> dCDP. ATP + dCMP <=> ADP + dCDP (R01665, EC 2.7.4.25). Catalysed by CMP/dCMP kinase: FORMB_00940.
- 2'-Deoxy-5-hydroxymethylcytidine-5'-diphosphate => 2'-Deoxy-5-hydroxymethylcytidine-5'-triphosphate. 2'-Deoxy-5-hydroxymethylcytidine-5'-diphosphate + ATP <=> 2'-Deoxy-5-hydroxymethylcytidine-5'-triphosphate + ADP (R00139, EC 2.7.4.6). Catalysed by nucleoside-diphosphate kinase: FORMB_01670.
- Deoxycytidine => Deoxyuridine. Deoxycytidine + H2O <=> Deoxyuridine + Ammonia (R02485, EC 3.5.4.5). Catalysed by cytidine deaminase: FORMB_18100.
- Cytidine => CMP. GTP + Cytidine <=> GDP + CMP (R00517, EC 2.7.1.48). Catalysed by uridine kinase: FORMB_01450.
- Cytidine => CMP. dATP + Cytidine <=> dADP + CMP (R01548). Catalysed by uridine kinase: FORMB_01450.
- Cytidine => Uridine. Cytidine + H2O <=> Uridine + Ammonia (R01878, EC 3.5.4.5). Catalysed by cytidine deaminase: FORMB_18100.
- Cytidine => CMP. dGTP + Cytidine <=> dGDP + CMP (R02091). Catalysed by uridine kinase: FORMB_01450.
- Cytidine => CMP. dCTP + Cytidine <=> dCDP + CMP (R02371). Catalysed by uridine kinase: FORMB_01450.
- Cytidine => CMP. dUTP + Cytidine <=> dUDP + CMP (R02372). Catalysed by uridine kinase: FORMB_01450.
- 3'-UMP => Uridine. 3'-UMP + H2O <=> Uridine + Orthophosphate (R01877, EC 3.1.3.6). Catalysed by 5'/3'-nucleotidase: FORMB_20440.
- 3'-CMP => Cytidine. 3'-CMP + H2O <=> Cytidine + Orthophosphate (R02370, EC 3.1.3.6). Catalysed by 5'/3'-nucleotidase: FORMB_20440.

[Compounds on the reference map, across all species]
UDP; DNA; RNA; CMP; CTP; L-Glutamine; UTP; Urea; beta-Alanine; UMP; Uracil; CDP; 5-Phospho-alpha-D-ribose 1-diphosphate; Carbamoyl phosphate; Thymine; Thymidine; 3-Oxopropanoate; dCMP; Orotate; Uridine; (S)-Dihydroorotate; dTDP; dTMP; dUMP; Cytosine; Malonate; 5,6-Dihydrouracil; N-Carbamoyl-L-aspartate; dCTP; dTTP; dUTP; Cytidine; Deoxyuridine; 2-Deoxy-D-ribose 1-phosphate; dCDP; Barbiturate; Deoxycytidine; 3',5'-Cyclic CMP; 3-Hydroxypropanoate; Orotidine 5'-phosphate; Pseudouridine 5'-phosphate; (R)-3-Amino-2-methylpropanoate; dUDP; 3'-UMP; Carbamate; Pseudouridine; Methylmalonate; 2',3'-Cyclic CMP; 2',3'-Cyclic UMP; 5-Methylcytosine; 3-Ureidopropionate; 5-Hydroxymethyldeoxycytidylate; 5-Methylbarbiturate; 3'-CMP; P1,P4-Bis(5'-uridyl) tetraphosphate; 2'-Deoxy-5-hydroxymethylcytidine-5'-diphosphate; 2'-Deoxy-5-hydroxymethylcytidine-5'-triphosphate; 3-Oxo-3-ureidopropanoate; (Z)-3-Ureidoacrylate peracid; (Z)-3-Peroxyaminoacrylate; Aminoacrylate; Ureidoacrylate; 3-Oxo-3-ureidoisobutyrate; (R)-5,6-Dihydrothymine; (R)-3-Ureidoisobutyrate; 3',5'-Cyclic UMP

[Modules complete in this genome]
- Pyrimidine ribonucleotide biosynthesis, UMP => UDP/UTP,CDP/CTP (M00052)
- Deoxyribonucleotide biosynthesis, ADP/GDP/CDP/UDP => dATP/dGTP/dCTP/dUTP (M00053)

[Related pathways]
- Pentose phosphate pathway; Arginine biosynthesis; Alanine, aspartate and glutamate metabolism; Valine, leucine and isoleucine degradation; beta-Alanine metabolism
